EMBL GEMs Paenibacillus popilliae ATCC 14706, a genome-scale metabolic model of Paenibacillus popilliae ATCC 14706: subsystems with one or two reactions
The model file names no subsystems; reactions are grouped by the subsystem or pathway that their identifiers have in BiGG, VMH, KEGG or MetaCyc, so a group may be only a fragment of its pathway.

Tyrosine metabolism
- H2O + NAD+ + 2-Hydroxy-5-carboxymethylmuconate-Semialdehyde -> 2 H+ + NADH + 5-Carboxymethyl-2-hydroxymuconate in the cytosol. 4 carboxy 2 hydroxymuconate 6 semialdehyde dehydrogenase (EC 1.2.1.60), no gene assigned.

Aminosugars metabolism
- N-Acetyl-D-glucosamine 6-phosphate <-> N-Acetyl-D-glucosamine 1-phosphate in the cytosol. Phosphoacetylglucosamine mutase (EC 5.4.2.3), no gene assigned.

Vitamins & Cofactor Biosynthesis
- Acyl carrier protein + H2O -> Apoprotein + H+ + Pantetheine 4'-phosphate in the cytosol. [acyl-carrier-protein] phosphodiesterase (EC 3.1.4.14), encoded by WP_042228321.1.

Nucleotide Metabolism
- AMP + Inorganic triphosphate <-> ADP + Diphosphate in the cytosol. Adenylate kinase (Inorganic triphosphate) (EC 2.7.4.3), encoded by WP_006284366.1.
- ATP + Ammonium + UTP -> ADP + CTP + 2 H+ + Phosphate in the cytosol. CTP synthase  NH3 (EC 6.3.4.2), encoded by WP_006284849.1.

Nucleotides
- DAMP + DATP <-> 2 DADP in the cytosol. Adenylate kinase (d form), encoded by WP_006284366.1.
- ATP + H+ + Sulfate -> Adenosine 5'-phosphosulfate + Diphosphate in the cytosol. Sulfate adenylyltransferase (EC 2.7.7.4), encoded by WP_006284389.1.

Coenzymes and prosthetic groups
- 5-amino-1-(5-phospho-D-ribosyl)imidazole + H2O -> 4-Amino-5-hydroxymethyl-2-methylpyrimidine + Glycolaldehyde + 0.5 O2 + Phosphate in the cytosol. 4 amino 5 hydroxymethyl 2 methylpyrimidine synthetase, no gene assigned.

Purine metabolism (De novo)
- 5-amino-1-(5-phospho-D-ribosyl)imidazole + ATP + CO2 + H2O -> 5-amino-1-(5-phospho-D-ribosyl)imidazole-4-carboxylate + ADP + 2 H+ + Phosphate in the cytosol. Phosphoribosylaminoimidazole carboxylase  ATP dependent, encoded by WP_006287865.1 and WP_093471098.1.

Glycerolipid metabolism
- D-Glyceraldehyde + H+ + NADPH -> Glycerol + NADP+ in the cytosol. Alcohol dehydrogenase  glycerol  NADP (EC 1.1.1.72), encoded by WP_006287331.1.
- ATP + Dihydroxyacetone -> ADP + Dihydroxyacetone phosphate + H+ in the cytosol. Dihydroxyacetone kinase (EC 2.7.1.29), encoded by WP_042227777.1 or WP_042229002.1.

Sulfur metabolism
- Adenosine 5'-phosphosulfate + Reduced thioredoxin -> AMP + 2 H+ + Sulfite + Oxidized thioredoxin in the cytosol. Adenosine 5'-phosphosulfate reductase; (EC 1.8.4.10), encoded by WP_006284387.1.

Butanoate metabolism
- NAD+ + R R 2 3 Butanediol <-> H+ + NADH + R Acetoin in the cytosol. R R  butanediol dehydrogenase (EC 1.1.1.4), encoded by WP_006287240.1.
- CO2 + H2O <-> H+ + Bicarbonate in the cytosol. HCO3 equilibration reaction (EC 4.2.1.1), encoded by WP_006287917.1 (can also be spontaneous).

Fatty acid synthesis
- Acetoacetyl-ACP + 11 H+ + 3 Malonyl-[acyl-carrier protein] + 8 NADPH -> 3 Acyl carrier protein + 3 CO2 + Decanoyl-ACP (n-C10:0ACP) + 4 H2O + 8 NADP+ in the cytosol. Fatty acid biosynthesis (n-C10:0), no gene assigned.

Aromatic Compounds Degradation, Toluene Pathway
- O2 + Catechol -> 2-Hydroxymuconate semialdehyde in the cytosol. Catechol 2 3 dioxygenase (EC 1.13.11.2), no gene assigned.
- H2O + 2-Hydroxymuconate semialdehyde -> Formate + 2 H+ + 2-Oxopent-4-enoate in the cytosol. 2 hydroxymuconic semi aldehyde (EC 3.7.1.9), no gene assigned.

Alternate Carbon and Nitrogen source, Amines and Polyamines Metabolism
- H2O + Choline sulfate -> Choline + H+ + Sulfate in the cytosol. CHOLINE-SULFATASE-RXN (EC 3.1.6.6), encoded by WP_006287753.1.

Pyrimidine metabolism
- DCMP + H+ + H2O <-> DUMP + Ammonium in the cytosol. DCMP deaminase (EC 3.5.4.12), encoded by WP_042227955.1.
- Cytosine + Alpha-D-Ribose 1-phosphate -> Cytidine + Phosphate in the cytosol. Pyrimidine-nucleoside phosphorylase (cytosine) (EC 2.4.2.2), encoded by WP_042227463.1.

Folate biosynthesis
- Dihydroneopterin -> Glycolaldehyde + 2 Amino 4 hydroxy 6 hydroxymethyl 7 8 dihydropteridine in the cytosol. Dihydroneopterin aldolase, encoded by WP_042228092.1.
- 4-Aminobenzoate + 2 Amino 4 hydroxy 6 hydroxymethyl 7 8 dihydropteridine -> Dihydropteroate + H2O in the cytosol. Dihydropteroate synthase, encoded by WP_042228090.1.

UTP/CTP de novo Synthesis
- (S)-Dihydroorotate + Menaquinone 6 <-> Orotate + Menaquinol 6 in the cytosol. DHORD3 (EC 1.3.3.1), encoded by WP_042229359.1.

Riboflavin metabolism
- GTP + 3 H2O -> Formate + 2 H+ + Diphosphate + 2 5 Diamino 6 hydroxy 4 5 phosphoribosylamino pyrimidine in the cytosol. GTP cyclohydrolase II, encoded by WP_006287370.1.
- H+ + H2O + 2 5 Diamino 6 hydroxy 4 5 phosphoribosylamino pyrimidine -> 5-Amino-6-(5'-phosphoribosylamino)uracil + Ammonium in the cytosol. Diaminohydroxyphosphoribosylaminopyrimidine deaminase, encoded by WP_006287372.1.

Fatty acid activation
- ATP + CoA + Hexadecanoate (n-C16:0) -> AMP + Palmitoyl-CoA (n-C16:0CoA) + Diphosphate in the cytosol. Fatty acid  CoA ligase  hexadecanoate (EC 6.2.1.3), no gene assigned.

Fructose and mannose metabolism
- D-Fructose 1-phosphate <-> Dihydroxyacetone phosphate + D-Glyceraldehyde in the cytosol. D Fructose 1 phosphate D glyceraldehyde 3 phosphate lyase (EC 4.1.2.13), encoded by WP_006284847.1.
- NAD+ + D-Sorbitol -> D-Fructose + H+ + NADH in the cytosol. D sorbitol dehydrogenase  D fructose producing (EC 1.1.1.15), encoded by WP_006287240.1.

Energy Metabolism
- 2 Fe3+ [extracellular space] + Ubiquinol [cytosol] -> 2 Fe2+ [extracellular space] + 2 H+ [extracellular space] + Ubiquinone [cytosol]. Quinon:iron(III) oxidoreductase, no gene assigned.

Respiratory chain
- NADP+ + Reduced ferredoxin <-> H+ + NADPH + Oxidized ferredoxin in the cytosol. FRDO (EC 1.18.1.2), no gene assigned.

Glycine, serine and threonine metabolism
- Glycine + H+ + Lipoylprotein -> CO2 + S Aminomethyldihydrolipoylprotein in the cytosol. Glycine-cleavage complex (EC 1.4.4.2), no gene assigned.

One carbon pool by folate
- 5,6,7,8-Tetrahydrofolate + S Aminomethyldihydrolipoylprotein -> 5,10-Methylenetetrahydrofolate + Ammonium + Dihydrolipolprotein in the cytosol. Glycine cleavage complex (EC 2.1.2.10), no gene assigned.

Putative Transporters
- 4-Aminobutanoate [cytosol] + L-Glutamate [extracellular space] <-> L-Glutamate [cytosol] + 4-Aminobutanoate [extracellular space]. 4-aminobutyrate/glutamate antiport, encoded by WP_006288316.1.
- H+ [extracellular space] + Phenylpropanoate [extracellular space] <-> H+ [cytosol] + Phenylpropanoate [cytosol]. 3-phenylpropionate transport via proton symport, reversible, encoded by WP_042229149.1.

DGLU transport
- H+ [extracellular space] + D-Glutamate [extracellular space] -> D-Glutamate [cytosol] + H+ [cytosol]. D glutamate transport in via proton symport, no gene assigned.

Glyoxylate and dicarboxylate metabolism
- Glycolate + O2 -> Glyoxylate + Hydrogen peroxide in the cytosol. Glycolate oxidase (EC 1.1.3.15), no gene assigned.
- Glyoxylate + H2O + O2 -> H+ + Hydrogen peroxide + Oxalate in the cytosol. Glyoxylate dehydrogenase (EC 1.2.3.5), encoded by WP_006284758.1.

Glyoxylate Metabolism
- Glyoxylate + H+ + NADH -> Glycolate + NAD+ in the cytosol. Glycolate dehydrogenase (NAD) (EC 1.1.1.79), encoded by WP_042228873.1.

Methylglyoxal Metabolism
- H2O + (R)-S-Lactoylglutathione -> Reduced glutathione + H+ + D-Lactate in the cytosol. Hydroxyacylglutathione hydrolase (EC 3.1.2.6), encoded by WP_006285154.1.
- Dihydroxyacetone phosphate -> Methylglyoxal + Phosphate in the cytosol. Methylglyoxal synthase (EC 4.2.3.3), encoded by WP_006285468.1 or WP_042229657.1 (can also be spontaneous).

Calvin cycle/Pentose phosphate pathway
- (R)-S-Lactoylglutathione <-> Reduced glutathione + Methylglyoxal in the cytosol. Glyoxalase I; Ni-dependent (EC 4.4.1.5), no gene assigned.

Mannitol Metabolism
- NAD+ + D-Mannitol -> D-Fructose + H+ + NADH in the cytosol. Mannitol dehydrogenase (fructose) (EC 1.1.1.67), encoded by WP_006285557.1.
- NAD+ + D-Mannitol <-> H+ + D-Mannose + NADH in the cytosol. Mannitol dehydrogenase (EC 1.1.1.255), encoded by WP_006285557.1.

Starch and sucrose metabolism
- Maltose + Phosphate -> D-Glucose + Beta D Glucose 1 phosphate in the cytosol. Maltose phosphorylase (EC 2.4.1.8), encoded by WP_006285838.1.

Wood Ljungadhl Pathway
- H+ + 5,10-Methylenetetrahydrofolate + 2 NADH + Ferredoxin (oxidized form 4:2) <-> 5-Methyltetrahydrofolate + 2 NAD+ + Ferredoxin (reduced form 4:2) in the cytosol. 5,10-methylenetetrahydrofolate reductase (Ferredoxin) Electron bifurcating, no gene assigned.

Nicotinate and nicotinamide metabolism
- H+ + Nicotinate + 5-Phospho-alpha-D-ribose 1-diphosphate -> Nicotinate D-ribonucleotide + Diphosphate in the cytosol. NAPRTase (EC 2.4.2.11), encoded by WP_042228688.1.

Purine metabolism
- ATP + IDP -> ADP + ITP in the cytosol. Nucleoside diphosphate kinase  ATPIDP (EC 2.7.4.6), encoded by WP_006285214.1.

Biomass and maintenance functions
- ATP + H2O -> ADP + H+ + Phosphate in the cytosol. Nucleoside-triphosphatase (ATP) (EC 3.6.4.9), encoded by WP_006285005.1 or WP_006285939.1 or WP_006286515.1.
- ATP + H2O -> ADP + H+ + Phosphate in the cytosol. ATP maintenance requirement (EC 3.6.1.15, 3.6.1.3, 3.6.1.5), spontaneous (no gene).

Nitrite metabolism
- Nitrate + Reduced thioredoxin -> H2O + Nitrite + Oxidized thioredoxin in the cytosol. NTRARz, encoded by WP_006287475.1.

TCA cycle
- 2-Oxoglutarate + CoA + H+ + Oxidized ferredoxin -> CO2 + Succinyl-CoA + Reduced ferredoxin in the cytosol. 2-oxoglutarate synthase (rev) (EC 1.2.7.3), encoded by WP_006286833.1 and WP_042228723.1.
- NAD+ + Dihydrolipoamide -> H+ + NADH + Lipoamide in the cytosol. Pyruvate dehydrogenase (dihydrolipoamide dehydrogenase) reversible (EC 1.8.1.4), encoded by WP_042226712.1.

Photorespiration/Glyoxylate Degredation
- H+ + Oxalate -> CO2 + Formate in the cytosol. Oxalate decarboxylase (EC 4.1.1.2), encoded by WP_006286919.1.

Gluconeogenesis
- H+ + Pyruvate + Lipoamide -> CO2 + S-Acetyldihydrolipoamide in the cytosol. Pyruvate dehydrogenase (lipoamide) (EC 1.2.4.1), no gene assigned.
- CoA + S-Acetyldihydrolipoamide <-> Acetyl-CoA + Dihydrolipoamide in the cytosol. Pyruvate dehydrogenase (dihydrolipoamide) reversible (EC 2.3.1.12), no gene assigned.

Amino Acid Metabolism
- Glyceraldehyde 3-phosphate + L-Glutamine + Alpha-D-Ribose 5-phosphate -> L-Glutamate + H+ + 3 H2O + Phosphate + Pyridoxal 5'-phosphate in the cytosol. Pyridoxal-5-phosphate synthase, no gene assigned.

Histidine metabolism
- ATP + Alpha-D-Ribose 5-phosphate <-> AMP + H+ + 5-Phospho-alpha-D-ribose 1-diphosphate in the cytosol. Phosphoribosylpyrophosphate synthetase (EC 2.7.6.1), encoded by WP_006285903.1.

Pentose and glucuronate interconversions
- H+ [extracellular space] + Ribitol [extracellular space] -> H+ [cytosol] + Ribitol [cytosol]. Ribitol transport in via proton symporter, no gene assigned.
- NAD+ + Ribitol <-> H+ + NADH + D-Ribulose in the cytosol. Ribitol dehydrogenase (EC 1.1.1.56), encoded by WP_006285591.1.

Secondary transporters
- H+ [extracellular space] + D-Sorbitol [extracellular space] -> H+ [cytosol] + D-Sorbitol [cytosol]. D sorbitol transport in via proton symport, no gene assigned.

Glycogen and sucrose metabolism
- D-Fructose 6-phosphate + UDPglucose -> H+ + Sucrose 6-phosphate + UDP in the cytosol. Sucrose phosphate synthase (EC 2.4.1.14), encoded by WP_006287460.1.

Lipopolysaccharide biosynthesis
- DTDP-L-rhamnose + NADP+ <-> DTDP-4-dehydro-6-deoxy-L-mannose + H+ + NADPH in the cytosol. DTDP-4-dehydrorhamnose reductase (EC 1.1.1.133), encoded by WP_006287517.1.

Cofactor and Prosthetic Group Metabolism
- Hydrogen peroxide + Reduced thioredoxin -> 2 H2O + Oxidized thioredoxin in the cytosol. Hydrogen peroxide reductase (thioredoxin) (EC 1.11.1.16), encoded by (WP_006285087.1 and WP_042228000.1) or (WP_006285341.1 and WP_006287475.1).

Glycine, serine, alanine, and threonine metabolism
- L-Allo-threonine -> Acetaldehyde + Glycine in the cytosol. L-allo-Threonine Aldolase (EC 4.1.2.5), encoded by WP_006288340.1.
- L-Threonine -> Acetaldehyde + Glycine in the cytosol. Threonine aldolase (EC 4.1.2.5), encoded by WP_006288340.1.

Tryptophan metabolism
- 2-Oxoglutarate + L-Tryptophan <-> L-Glutamate + Indolepyruvate in the cytosol. Tryptophan transaminase (EC 2.6.1.27), encoded by WP_006286178.1 or WP_006286234.1 or WP_006286285.1.

Aminosugar metabolism
- H2O + UDP-N-acetyl-D-glucosamine -> N-Acetyl-D-mannosamine + H+ + UDP in the cytosol. UDP-N-acetyl-D-glucosamine 2-epimerase (Hydrolysis) (EC 5.1.3.7), encoded by WP_006284741.1 or WP_006287931.1.